FAD biosynthesis in Renibacterium salmoninarum ATCC 33209

Class: Cofactor biosynthesis. Proteins placed by automatic annotation (unreviewed entries).

Sub-pathway: FAD from FMN
Step 1 of 1: FAD synthase (EC 2.7.7.2); riboflavin kinase (EC 2.7.1.26). Genes: RSal33209_0668 (A9WPX0)
  FMN + ATP + H(+) = FAD + diphosphate [RHEA:17237]
  riboflavin + ATP = FMN + ADP + H(+) [RHEA:14357]
